KBase model GCF_000015825.1: Folate biosynthesis
Organism: Methanoculleus marisnigri JR1
10 reactions and 2 genes.
The model file names no subsystems; reactions are grouped by the subsystem or pathway that their identifiers have in BiGG, VMH, KEGG or MetaCyc, so a group may be only a fragment of its pathway.

1. chorismate:L-glutamine aminotransferase (rxn01257_c0), EC 2.6.1.85
   L-Glutamine + Chorismate ⇌ L-Glutamate + ADC  (cytosol)
   Genes: MEMAR_RS00355
   KEGG R01716

2. 7,8-dihydropteroate:L-glutamate ligase (ADP-forming) (rxn01603_c0), EC 6.3.2.12, 6.3.2.17
   ATP + L-Glutamate + Dihydropteroate → ADP + Phosphate + H+ + Dihydrofolate  (cytosol)
   KEGG R02237

3. 4-amino-4-deoxychorismate pyruvate-lyase (rxn03841_c0), EC 4.1.3.38
   ADC → Pyruvate + H+ + ABEE  (cytosol)
   KEGG R05553

4. 2-amino-4-hydroxy-6-hydroxymethyl-7,8-dihydropteridine:4-aminobenzoate 2-amino-4-hydroxydihydropteridine-6-methenyltransferase (rxn02200_c0), EC 2.5.1.15
   ABEE + 6-hydroxymethyl dihydropterin → H2O + Dihydropteroate  (cytosol)
   KEGG R03066

5. GTP 8,9-hydrolase (rxn00302_c0), EC 3.5.4.16
   H2O + GTP → Formamidopyrimidine nucleoside triphosphate  (cytosol)
   Genes: mptA [MEMAR_RS10730]
   KEGG R00428

6. formamidopyrimidine nucleoside triphosphate amidohydrolase (rxn03419_c0), EC 3.5.4.16
   H2O + Formamidopyrimidine nucleoside triphosphate ⇌ Formate + H+ + 2,5-Diaminopyrimidine nucleoside triphosphate  (cytosol)
   Genes: mptA [MEMAR_RS10730]
   KEGG R05046

7. 2,5-Diaminopyrimidine nucleoside triphosphate mutase (rxn03421_c0), EC 3.5.4.16
   2,5-Diaminopyrimidine nucleoside triphosphate ⇌ 2,5-Diamino-6-(5'-triphosphoryl-3',4'-trihydroxy-2'-oxopentyl)- amino-4-oxopyrimidine  (cytosol)
   Genes: mptA [MEMAR_RS10730]
   KEGG R05048

8. 2-Amino-4-hydroxy-6-(erythro-1,2,3-trihydroxypropyl) dihydropteridine triphosphate hydrolase (rxn03174_c0), EC 3.5.4.16
   2,5-Diamino-6-(5'-triphosphoryl-3',4'-trihydroxy-2'-oxopentyl)- amino-4-oxopyrimidine → H2O + 7,8-Dihydroneopterin 3'-triphosphate  (cytosol)
   Genes: mptA [MEMAR_RS10730]
   KEGG R04639

9. 2-Amino-4-hydroxy-6-(erythro-1,2,3-trihydroxypropyl) dihydropteridine triphosphate phosphohydrolase (alkaline optimum) (rxn03167_c0), EC 3.1.3.1
   3 H2O + 7,8-Dihydroneopterin 3'-triphosphate → 3 Phosphate + 3 H+ + Dihydroneopterin  (cytosol)
   KEGG R04620

10. 2-amino-4-hydroxy-6-(D-erythro-1,2,3-trihydroxypropyl)-7,8-dihydropteridine glycolaldehyde-lyase (rxn02504_c0), EC 4.1.2.25
   Dihydroneopterin → Glycolaldehyde + 6-hydroxymethyl dihydropterin  (cytosol)
   KEGG R03504